# Cell cycle organisation > DNA replication > maturation > DNA ligase (LIG1)

Organism: Davidia involucrata
Source: MapMan bin assignment (PLAZA 5.0)

Genes assigned to this bin (2):
- Dinv16217
- Dinv29375

Identifier: 13.2.4.3
Parent bin: Cell cycle organisation > DNA replication > maturation
